Solute transport > carrier-mediated transport > MOP superfamily > MATE family > metabolite transporter (DTX46/47-type)
Arabidopsis thaliana, MapMan bin assignment (Mercator4 X4, Ensembl Plants 39)

Identifier: 24.2.4.1.2
Parent bin: Solute transport > carrier-mediated transport > MOP superfamily > MATE family

Genes assigned to this bin (2):
- AT2G21340 (MATE efflux family protein)
- EDS5 (MATE efflux family protein)
